# Caprolactam degradation - Nocardia nova
KEGG pathway nno00930
Organism: Nocardia nova (Prokaryotes > Bacteria > Actinomycetota > Nocardia)
Projected from a reference pathway through KEGG orthologs, so not all of it need apply to this organism.
Class: Metabolism > Xenobiotics biodegradation and metabolism

Reactions
* Cyclohexanone => epsilon-Caprolactone. Cyclohexanone + Oxygen + NADPH + H+ <=> epsilon-Caprolactone + NADP+ + H2O (R02231, EC 1.14.13.22). Catalysed by cyclohexanone monooxygenase: NONO_c42820.
* epsilon-Caprolactone => 6-Hydroxyhexanoic acid. epsilon-Caprolactone + H2O <=> 6-Hydroxyhexanoic acid (R03751, EC 3.1.1.83). Catalysed by epsilon-lactone hydrolase: bah (NONO_c26760), NONO_c69320, NONO_c63960.
* Adipyl-CoA => 5-Carboxy-2-pentenoyl-CoA. Adipyl-CoA + FAD <=> 5-Carboxy-2-pentenoyl-CoA + FADH2 (R06943, EC 1.3.99.-). Catalysed by acyl-CoA dehydrogenase: NONO_c27620, mmgC1 (NONO_c28460), NONO_c33510.
* 5-Carboxy-2-pentenoyl-CoA => (3S)-3-Hydroxyadipyl-CoA. 5-Carboxy-2-pentenoyl-CoA + H2O <=> (3S)-3-Hydroxyadipyl-CoA (R06942, EC 4.2.1.17). Catalysed by enoyl-CoA hydratase: NONO_c12170, NONO_c40380, NONO_c52940, NONO_c19740; 3-hydroxyacyl-CoA dehydrogenase / enoyl-CoA hydratase / 3-hydroxybutyryl-CoA epimerase: NONO_c02870, NONO_c43850.
* (3S)-3-Hydroxyadipyl-CoA => 3-Oxoadipyl-CoA. (3S)-3-Hydroxyadipyl-CoA + NAD+ <=> 3-Oxoadipyl-CoA + NADH + H+ (R06941, EC 1.1.1.35). Catalysed by 3-hydroxyacyl-CoA dehydrogenase / enoyl-CoA hydratase / 3-hydroxybutyryl-CoA epimerase: NONO_c02870, NONO_c43850.
* Cyclohexane => Cyclohexanol. Cyclohexane + Oxygen + NADH + H+ <=> Cyclohexanol + NAD+ + H2O (R06945, EC 1.14.15.3). Catalysed by alkane 1-monooxygenase: NONO_c08910, alkB (NONO_c46180), NONO_c63170, NONO_c63220.
